Organism: Oryza brachyantha
Source: MapMan bin assignment (PLAZA 5.0)

Genes assigned to this bin (2):
- LOC102703992 (uncharacterized LOC102703992)
- OB09G24420

MapMan bin: Cell cycle organisation > mitosis and meiosis > meiotic recombination > meiotic exit > meiotic exit regulator (MS5/TDM1)
Identifier: 13.3.5.6.1
Parent bin: Cell cycle organisation > mitosis and meiosis > meiotic recombination > meiotic exit
